D-glucarate degradation in Desmospora activa DSM 45169

Class: Carbohydrate acid metabolism. Proteins placed by automatic annotation (unreviewed entries).

Sub-pathway: 2,5-dioxopentanoate from D-glucarate
Step 1 of 2: glucarate dehydratase (EC 4.2.1.40). Genes: C8J48_0592 (A0A2T4Z819)
  D-glucarate = 5-dehydro-4-deoxy-D-glucarate + H2O [RHEA:14573]
Step 2 of 2: 5-dehydro-4-deoxyglucarate dehydratase (EC 4.2.1.41). Genes: C8J48_0588 (A0A2T4Z7Z5)
  5-dehydro-4-deoxy-D-glucarate + H(+) = 2,5-dioxopentanoate + CO2 + H2O [RHEA:24608]
